MapMan bin: Cell cycle organisation > mitosis and meiosis > meiotic recombination > meiotic crossover > FIGL1-FLIP meiotic crossover regulator complex > component FLIP
Species: Lupinus albus
Database: MapMan bin assignment (PLAZA 5.0)
Identifier: 13.3.5.5.5.2
Parent bin: Cell cycle organisation > mitosis and meiosis > meiotic recombination > meiotic crossover > FIGL1-FLIP meiotic crossover regulator complex

Genes assigned to this bin (1):
- Lalb_Chr21g0312661
